# TRANSCRIPTION_REGULATOR_mTERF

Organism: Gossypium arboreum
Source: PlantGSEA

mTERF Transcription Regulator

Genes (39):
Cotton_A_17823, Cotton_A_40706, Cotton_A_33733, Cotton_A_23685, Cotton_A_04874, Cotton_A_02930, Cotton_A_17608, Cotton_A_31929, Cotton_A_24617, Cotton_A_19380, Cotton_A_27024, Cotton_A_24722, Cotton_A_17818, Cotton_A_24723, Cotton_A_11835, Cotton_A_28223, Cotton_A_17820, Cotton_A_18008, Cotton_A_23164, Cotton_A_17822, Cotton_A_15517, Cotton_A_30876, Cotton_A_22884, Cotton_A_08796, Cotton_A_17821,
Cotton_A_18781, Cotton_A_35701, Cotton_A_40686, Cotton_A_40079, Cotton_A_04906, Cotton_A_17817, Cotton_A_02134, Cotton_A_06397, Cotton_A_39911, Cotton_A_05593, Cotton_A_17819, Cotton_A_04875, Cotton_A_41048, Cotton_A_10111
